Pathway: Styrene degradation - Chitinimonas koreensis
KEGG pathway cks00643
Organism: Chitinimonas koreensis (Prokaryotes > Bacteria > Betaproteobacteria > Chitinimonas)
Derived from the reference map by orthology, which does not show that the pathway is active here.
Class: Metabolism > Xenobiotics biodegradation and metabolism

## Reactions
* 4-Maleylacetoacetate <=> 4-Fumarylacetoacetate (R03181, EC 5.2.1.2). Catalysed by maleylacetoacetate isomerase: maiA (H9L41_14955).
* 4-Fumarylacetoacetate => Fumarate + Acetoacetate. Acetoacetate + Fumarate <=> 4-Fumarylacetoacetate + H2O (R01364, EC 3.7.1.2). Catalysed by fumarylacetoacetate (FAA) hydrolase: H9L41_14965.
